L-valine degradation in Fonsecaea monophora

Class: Amino-acid degradation. Proteins placed by automatic annotation (unreviewed entries).

Member: 3-hydroxyisobutyrate dehydrogenase (EC 1.1.1.31). Genes: AYO21_09628 (A0A177EY11)
  3-hydroxy-2-methylpropanoate + NAD(+) = 2-methyl-3-oxopropanoate + NADH + H(+) [RHEA:17681]
